# 475116 targets

Organism: Arabidopsis lyrata
Source: PlantRegMap
Method: promoter motif matches that lie in conserved elements or pass the FunTFBS conservation filter

Targets with a functional binding site (FunTFBS) (79):
313733 319434 321151 321210 322367 323917 329506 329563 332347 334500 336483 346639 358443 470515 470516 473510 476537 477093 477207 477449 477828 478434 478556 478964 480767
481819 481911 482282 483770 484210 484327 485913 486026 486194 488996 489137 489360 490161 490649 490819 492676 492743 493988 494842 495139 496856 497327 897453 900028 901275
906672 910787 915598 915958 917744 917822 919007 919008 919275 920458 920636 920637 921680 922939 923732 926124 930287 930390 932480 932579 932970 935524 937617 940152 940223
941048 941859 949043 950854

Targets with a motif in a conserved element (104):
486927, 355565, 471036, 471258, 907482, 484639, 896503, 481811, 474980, 474924, 476353, 888084, 890208, 477320, 354732, 910550, 950295, 929600, 475192, 927298, 939938, 475147, 488483, 917356, 896317,
925020, 313386, 481693, 316181, 897454, 491325, 890798, 946947, 472987, 353697, 470282, 931005, 478046, 348240, 945737, 479112, 931998, 929433, 476940, 923618, 935107, 950749, 494931, 938754, 496468,
489351, 477332, 943294, 359111, 486872, 890115, 935078, 480670, 943961, 478263, 480978, 486871, 933737, 472165, 931996, 901342, 944763, 931988, 910662, 312165, 471034, 905975, 492548, 938412, 936830,
328596, 488854, 907544, 494572, 933965, 476011, 477206, 471343, 893964, 344930, 927565, 952329, 938779, 486560, 331617, 924517, 478479, 927573, 322499, 486298, 889972, 900975, 327725, 487877, 477722,
895385, 938953, 488227, 934108
